# Amino acid metabolism > biosynthesis > glutamate family > glutamate-derived amino acids > ornithine

Organism: Lolium perenne
Source: MapMan bin assignment (PLAZA 5.0)

Amino acid metabolism > biosynthesis > glutamate family > glutamate-derived amino acids > ornithine > N-acetylglutamate synthase (2):
V3.Lp_chr2_0G5920, V3.Lp_chr4_0G17146

Amino acid metabolism > biosynthesis > glutamate family > glutamate-derived amino acids > ornithine > N-acetylglutamate kinase (1):
V3.Lp_chr6_0G12860

Amino acid metabolism > biosynthesis > glutamate family > glutamate-derived amino acids > ornithine > N-acetylglutamate-5-phosphate reductase (2):
V3.Lp_chr3_0G4464, V3.Lp_chr4_0G9756

Amino acid metabolism > biosynthesis > glutamate family > glutamate-derived amino acids > ornithine > N2-acetylornithine aminotransferase (1):
V3.Lp_chr6_0G16

Amino acid metabolism > biosynthesis > glutamate family > glutamate-derived amino acids > ornithine > N2-acetylornithine:glutamate acetyltransferase (1):
- V3.Lp_chr4_0G19222

Amino acid metabolism > biosynthesis > glutamate family > glutamate-derived amino acids > ornithine > N2-acetylornithine deacetylase (1):
- V3.Lp_chr6_0G13806

Identifier: 4.1.1.1.1
Parent bin: Amino acid metabolism > biosynthesis > glutamate family > glutamate-derived amino acids
Child terms with annotated genes: Amino acid metabolism > biosynthesis > glutamate family > glutamate-derived amino acids > ornithine > N-acetylglutamate synthase (2); Amino acid metabolism > biosynthesis > glutamate family > glutamate-derived amino acids > ornithine > N-acetylglutamate kinase (1); Amino acid metabolism > biosynthesis > glutamate family > glutamate-derived amino acids > ornithine > N-acetylglutamate-5-phosphate reductase (2); Amino acid metabolism > biosynthesis > glutamate family > glutamate-derived amino acids > ornithine > N2-acetylornithine aminotransferase (1); Amino acid metabolism > biosynthesis > glutamate family > glutamate-derived amino acids > ornithine > N2-acetylornithine:glutamate acetyltransferase (1); Amino acid metabolism > biosynthesis > glutamate family > glutamate-derived amino acids > ornithine > N2-acetylornithine deacetylase (1)
